N(7)-methylguanine-tRNA biosynthesis in Segatella maculosa OT 289

Class: tRNA modification. Proteins placed by automatic annotation (unreviewed entries).

Member: tRNA (guanine(46)-N(7))-methyltransferase (EC 2.1.1.33). Genes: trmB (HMPREF9944_01974, H1HP80)
  guanosine(46) in tRNA + S-adenosyl-L-methionine = N(7)-methylguanosine(46) in tRNA + S-adenosyl-L-homocysteine [RHEA:42708]
